Polypeptide chain elongation in Rhodovulum euryhalinum

Class: Protein biosynthesis. Proteins placed by automatic annotation (unreviewed entries).

Other members. Genes: efp (EV655_11639, A0A4R2K7I5), efp (EV655_108222, A0A4R2KFH7)
